A KEGG organism pathway
Organism: Lupinus angustifolius (narrow-leaved blue lupine) (Eukaryotes > Plants > Eudicots > Pea family)
Projected from a reference pathway through KEGG orthologs, so not all of it need apply to this organism.

Interactions and regulation (reference wiring, genes placed by orthology)
- Key: -> activation, -| inhibition, => induced expression, =| repressed expression, --- binding, -+- dissociation, ..> indirect effect, -/- lost interaction, ... state change.
- 109346119 [CHMP5]/109336654 [CHMP5] --- 109325572 [VPS4] group (109325572 [VPS4], 109351153 [VPS4], 109358360 [VPS4], 109341787 [VPS4], 109355273 [VPS4])
- 109325572 [VPS4] group --- 109342092 [VTA1]/109359425 [VTA1]
- 109329452 [CHMP7] --- 109349851 [CHMP4A_B] group (109349851 [CHMP4A_B], 109333227 [CHMP4A_B], 109358372 [CHMP4A_B], 109342708 [CHMP4A_B])
- 109349851 [CHMP4A_B] group --- 109336092 [PDCD6IP]/109356966 [PDCD6IP]
- 109351247 [CHMP1]/109358248 [CHMP1] --- the complex of 109325572 [VPS4] group + 109342092 [VTA1]/109359425 [VTA1]; 109328666 [CHMP2A] group (109328666 [CHMP2A], 109362571 [CHMP2A], 109327388 [CHMP2A], 109348451 [CHMP2B], 109335107 [CHMP2B])

Genes
- 109363311: phosphatidylinositol 4-phosphate 5-kinase 6-like [K00889; EC 2.7.1.68]
- 109327157: phosphatidylinositol 4-phosphate 5-kinase 2-like [K00889; EC 2.7.1.68]
- 109335283: phosphatidylinositol 4-phosphate 5-kinase 5-like [K00889; EC 2.7.1.68]
- 109343290: phosphatidylinositol 4-phosphate 5-kinase 5-like [K00889; EC 2.7.1.68]
- 109355060: phosphatidylinositol 4-phosphate 5-kinase 6-like [K00889; EC 2.7.1.68]
- 109356516: phosphatidylinositol 4-phosphate 5-kinase 9-like [K00889; EC 2.7.1.68]
- 109360514: phosphatidylinositol 4-phosphate 5-kinase 9-like [K00889; EC 2.7.1.68]
- 109328055: phosphatidylinositol 4-phosphate 5-kinase 2 [K00889; EC 2.7.1.68]
- 109352006: phosphatidylinositol 4-phosphate 5-kinase 6-like [K00889; EC 2.7.1.68]
- 109348183: phosphatidylinositol 4-phosphate 5-kinase 7-like [K00889; EC 2.7.1.68]
- 109361912: phosphatidylinositol 4-phosphate 5-kinase 1-like [K00889; EC 2.7.1.68]
- 109327313: phosphatidylinositol 4-phosphate 5-kinase 2-like [K00889; EC 2.7.1.68]
- 109357169: phosphatidylinositol 4-phosphate 5-kinase 1-like [K00889; EC 2.7.1.68]
- 109362917: phosphatidylinositol 4-phosphate 5-kinase 8-like [K00889; EC 2.7.1.68]
- 109327059: phosphatidylinositol 4-phosphate 5-kinase 1-like [K00889; EC 2.7.1.68]
- 109348358: phosphatidylinositol 4-phosphate 5-kinase 9-like [K00889; EC 2.7.1.68]
- 109335706: phosphatidylinositol 4-phosphate 5-kinase 6-like [K00889; EC 2.7.1.68]
- 109350364: phosphatidylinositol 4-phosphate 5-kinase 5-like [K00889; EC 2.7.1.68]
- 109337243: phosphatidylinositol 4-phosphate 5-kinase 5-like [K00889; EC 2.7.1.68]
- 109361002: phosphatidylinositol 4-phosphate 5-kinase 7-like [K00889; EC 2.7.1.68]
- 109339423: phosphatidylinositol 4-phosphate 5-kinase 2-like [K00889; EC 2.7.1.68]
- 109327993: phospholipase D alpha 1-like [K01115; EC 3.1.4.4]
- 109329727: phospholipase D zeta 1 [K01115; EC 3.1.4.4]
- 109331721: phospholipase D delta-like [K01115; EC 3.1.4.4]
- 109348766: phospholipase D delta-like [K01115; EC 3.1.4.4]
- 109326104: phospholipase D alpha 1-like [K01115; EC 3.1.4.4]
- 109331745: phospholipase D beta 1-like [K01115; EC 3.1.4.4]
- 109357128: phospholipase D alpha 1-like [K01115; EC 3.1.4.4]
- 109348226: phospholipase D delta-like [K01115; EC 3.1.4.4]
- 109342897: phospholipase D alpha 4 [K01115; EC 3.1.4.4]
- 109343985: phospholipase D delta-like [K01115; EC 3.1.4.4]
- 109357430: phospholipase D alpha 4-like [K01115; EC 3.1.4.4]
- 109347779: phospholipase D alpha 1 [K01115; EC 3.1.4.4]
- 109354912: phospholipase D zeta 1-like [K01115; EC 3.1.4.4]
- 109349027: phospholipase D alpha 1-like [K01115; EC 3.1.4.4]
- 109360683: phospholipase D gamma 1-like [K01115; EC 3.1.4.4]
- 109362978: phospholipase D zeta 1-like [K01115; EC 3.1.4.4]
- 109326249: phospholipase D alpha 1-like [K01115; EC 3.1.4.4]
- 109351174: phospholipase D alpha 1-like [K01115; EC 3.1.4.4]
- 109340688: phospholipase D gamma 1-like [K01115; EC 3.1.4.4]
- 109354980: dynamin-2A-like [K01528; EC 3.6.5.5]
- 109352153: dynamin-2B-like [K01528; EC 3.6.5.5]
- 109325496: dynamin-2A-like [K01528; EC 3.6.5.5]
- 109326677: clathrin heavy chain 1-like [K04646]
- 109328046: clathrin heavy chain 1 [K04646]
- 109339035: clathrin heavy chain 2-like [K04646]
- 109356698: clathrin heavy chain 1-like [K04646]
- 109360004: clathrin heavy chain 2-like [K04646]
- 109360352: clathrin heavy chain 1-like [K04646]
- 109342769: AP-2 complex subunit alpha-1-like [K11824]
- 109358263: AP-2 complex subunit alpha-1-like [K11824]
- 109351132: AP-2 complex subunit alpha-1-like [K11824]
- 109349573: AP-2 complex subunit mu-like [K11826]
- 109331853: AP-2 complex subunit mu-like [K11826]
- 109333401: AP-2 complex subunit mu [K11826]
- 109340435: AP-2 complex subunit sigma-like [K11827]
- 109357632: AP-2 complex subunit sigma [K11827]
- 109336403: clathrin interactor EPSIN 3-like [K12471]
- 109351589: epsin-2-like [K12471]
- 109337123: clathrin interactor EPSIN 3-like [K12471]
- 109355386: epsin-3-like [K12471]
- 109356847: clathrin interactor EPSIN 3-like [K12471]
- 109354079: epsin-3 [K12471]
- 109358352: clathrin interactor EPSIN 1 [K12471]
- 109338137: clathrin interactor EPSIN 2 [K12471]
- 109343242: clathrin interactor EPSIN 1-like [K12471]
- 109354464: clathrin interactor EPSIN 3-like [K12471]
- 109326704: epidermal growth factor receptor substrate 15-like 1 [K12472]
- 109344001: epidermal growth factor receptor substrate 15-like [K12472]
- 109342195: epidermal growth factor receptor substrate 15-like [K12472]
- 109348743: protein EARLY-RESPONSIVE TO DEHYDRATION 7, chloroplastic-like [K19366]
- 109332090: protein EARLY-RESPONSIVE TO DEHYDRATION 7, chloroplastic-like [K19366]
- 109353209: senescence/dehydration-associated protein At4g35985, chloroplastic-like [K19366]
- 109328021: actin-related protein 2-like [K17260]
- 109343850: actin-related protein 2 [K17260]
- 109363025: actin-related protein 3-like [K18584]
- 109359590: actin-related protein 3-like [K18584]
- 109361083: actin-related protein 3 [K18584]
- 109334654: actin-related protein 2/3 complex subunit 1A-like [K05757]
- 109333477: actin-related protein 2/3 complex subunit 2A-like [K05758]
- 109350237: actin-related protein 2/3 complex subunit 2A-like [K05758]
- 109337081: actin-related protein 2/3 complex subunit 2B [K05758]
- 109345957: actin-related protein 2/3 complex subunit 3 [K05756]
- 109354693: actin-related protein 2/3 complex subunit 3-like [K05756]
- 109349114: actin-related protein 2/3 complex subunit 4-like [K05755]
- 109362926: actin-related protein 2/3 complex subunit 4 [K05755]
- 109361548: actin-related protein 2/3 complex subunit 5A [K05754]
- 109329234: stromal 70 kDa heat shock-related protein, chloroplastic-like [K03283]
- 109355708: heat shock cognate 70 kDa protein-like [K03283]
- 109346547: heat shock 70 kDa protein [K03283]
- 109334250: heat shock cognate 70 kDa protein 2-like [K03283]
- 109345240: heat shock 70 kDa protein-like [K03283]
- 109352102: heat shock cognate 70 kDa protein 2-like [K03283]
- 109356626: heat shock cognate 70 kDa protein 2-like [K03283]
- 109345703: stromal 70 kDa heat shock-related protein, chloroplastic [K03283]
- 109334156: stromal 70 kDa heat shock-related protein, chloroplastic-like [K03283]
- 109353267: probable mediator of RNA polymerase II transcription subunit 37c [K03283]
- 109325743: heat shock cognate 70 kDa protein 2 [K03283]
- 109348423: heat shock cognate 70 kDa protein 2-like [K03283]
- 109360504: heat shock cognate 70 kDa protein 2-like [K03283]
- 109345811: F-actin-capping protein subunit alpha [K10364]
- 109346738: probable F-actin-capping protein subunit beta [K10365]
- 109354593: probable F-actin-capping protein subunit beta [K10365]
- 109334405: vacuolar protein sorting-associated protein 29 [K18467]
- 109342886: vacuolar protein sorting-associated protein 26A-like [K18466]
- 109356648: vacuolar protein sorting-associated protein 26A [K18466]
- 109333720: vacuolar protein sorting-associated protein 26A-like [K18466]
- 109348734: vacuolar protein sorting-associated protein 35A-like [K18468]
- 109352095: vacuolar protein sorting-associated protein 35B-like [K18468]
- 109354904: vacuolar protein sorting-associated protein 35B-like [K18468]
- 109331058: vacuolar protein sorting-associated protein 35A-like [K18468]
- 109356855: AMSH-like ubiquitin thioesterase 3 [K11866; EC 3.4.19.12]
- 109349194: AMSH-like ubiquitin thioesterase 2 [K11866; EC 3.4.19.12]
- 109361547: AMSH-like ubiquitin thioesterase 3 [K11866; EC 3.4.19.12]
- 109349760: AMSH-like ubiquitin thioesterase 1 [K11866; EC 3.4.19.12]
- 109360966: ras-related protein Rab7-like [K07897; EC 3.6.5.2]
- 109325268: ras-related protein Rab7-like [K07897; EC 3.6.5.2]
- 109352313: ras-related protein Rab7 [K07897; EC 3.6.5.2]
- 109338911: ras-related protein Rab7 [K07897; EC 3.6.5.2]
- 109342930: ras-related protein Rab7-like [K07897; EC 3.6.5.2]
- 109362310: ras-related protein Rab7-like [K07897; EC 3.6.5.2]
- 109351511: ras-related protein Rab7-like [K07897; EC 3.6.5.2]
- 109325120: ras-related protein Rab7 [K07897; EC 3.6.5.2]
- 109351216: ras-related protein Rab7-like [K07897; EC 3.6.5.2]
- 109353178: protein ELC-like [K12183]
- 109355534: protein ELC-like [K12183]
- 109333285: vacuolar protein sorting-associated protein 28 homolog 1 [K12184]
- 109339014: vacuolar protein sorting-associated protein 28 homolog 1-like [K12184]
- 109336759: vacuolar protein-sorting-associated protein 37 homolog 1-like [K12185]
- 109327228: vacuolar protein sorting-associated protein 22 homolog 1 [K12188]
- 109355026: vacuolar protein sorting-associated protein 36-like [K12190]
- 109352035: vacuolar protein sorting-associated protein 36-like [K12190]
- 109332262: vacuolar protein sorting-associated protein 25 [K12189]
- 109326083: vacuolar protein sorting-associated protein 20 homolog 2-like [K12195]
- 109328644: vacuolar protein sorting-associated protein 20 homolog 2-like [K12195]
- 109349851: vacuolar protein sorting-associated protein 32 homolog 2-like [K12194]
- 109333227: vacuolar protein sorting-associated protein 32 homolog 2-like [K12194]
- 109358372: vacuolar protein sorting-associated protein 32 homolog 2-like [K12194]
- 109342708: vacuolar protein sorting-associated protein 32 homolog 2-like [K12194]
- 109351675: vacuolar protein sorting-associated protein 24 homolog 1-like [K12193]
- 109325886: vacuolar protein sorting-associated protein 24 homolog 1 [K12193]
- 109363235: vacuolar protein sorting-associated protein 24 homolog 1-like [K12193]
- 109328666: vacuolar protein sorting-associated protein 2 homolog 1 [K12191]
- 109362571: vacuolar protein sorting-associated protein 2 homolog 1-like [K12191]
- 109327388: vacuolar protein sorting-associated protein 2 homolog 2 [K12191]
- 109348451: vacuolar protein sorting-associated protein 2 homolog 3-like [K12192]
- 109335107: vacuolar protein sorting-associated protein 2 homolog 3-like [K12192]
- 109329452: charged multivesicular body protein 7 [K15053]
- 109325572: protein SUPPRESSOR OF K(+) TRANSPORT GROWTH DEFECT 1-like [K12196]
- 109351153: protein SUPPRESSOR OF K(+) TRANSPORT GROWTH DEFECT 1-like [K12196]
- 109358360: protein SUPPRESSOR OF K(+) TRANSPORT GROWTH DEFECT 1-like [K12196]
- 109341787: protein SUPPRESSOR OF K(+) TRANSPORT GROWTH DEFECT 1-like [K12196]
- 109355273: protein SUPPRESSOR OF K(+) TRANSPORT GROWTH DEFECT 1 [K12196]
- 109342092: protein HOMOLOG OF MAMMALIAN LYST-INTERACTING PROTEIN 5-like [K12199]
- 109359425: protein HOMOLOG OF MAMMALIAN LYST-INTERACTING PROTEIN 5-like [K12199]
- 109351247: ESCRT-related protein CHMP1B-like [K12197]
- 109358248: ESCRT-related protein CHMP1B [K12197]
- 109346119: charged multivesicular body protein 5-like [K12198]
- 109336654: charged multivesicular body protein 5-like [K12198]
- 109336092: ALG-2 interacting protein X-like [K12200]
- 109356966: ALG-2 interacting protein X-like [K12200]
- 109350022: maspardin [K19367]
- 109336520: sorting nexin 1 [K17917]
- 109330310: ras-related protein RHN1-like [K07889]
- 109360475: ras-related protein RHN1 [K07889]
- 109341353: ras-related protein RHN1-like [K07889]
- 109345907: EH domain-containing protein 1-like [K12483]
- 109359072: EH domain-containing protein 1-like [K12483]
- 109342084: EH domain-containing protein 1 [K12483]
- 109362285: EH domain-containing protein 1-like [K12483]
- 109329658: EH domain-containing protein 1-like [K12483]
- 109327125: vacuolar protein sorting-associated protein 45 homolog [K12479]
- 109344339: vacuolar protein sorting-associated protein 45 homolog [K12479]
- 109334829: ras-related protein RABE1a-like [K07901]
- 109351613: ras-related protein RABE1c-like [K07901]
- 109325256: ras-related protein RABE1c-like [K07901]
- 109346500: ras-related protein RABE1c-like [K07901]
- 109358308: ras-related protein RABE1c [K07901]
- 109347239: ras-related protein RABE1a-like [K07901]
- 109338113: ras-related protein RABE1a-like [K07901]
- 109329941: ras-related protein RABE1a-like [K07901]
- 109342720: ras-related protein RABE1c-like [K07901]
- 109329149: ras-related protein RABA4d [K07904]
- 109362462: ras-related protein Rab11A [K07904]
- 109345366: ras-related protein RABA5a-like [K07904]
- 109355078: ras-related protein RABA1b-like [K07904]
- 109351943: ras-related protein RABA1b-like [K07904]
- 109334647: ras-related protein RABA1b [K07904]
- 109325838: ras-related protein Rab2BV [K07904]
- 109331423: ras-related protein RABA4d-like [K07904]
- 109345972: ras-related protein RABA4d-like [K07904]
- 109355406: ras-related protein Rab11C [K07904]
- 109353412: ras-related protein RABA4d-like [K07904]
- 109356014: ras-related protein RABA3-like [K07904]
- 109359507: ras-related protein Rab11A [K07904]
- 109334443: ras-related protein RABA2a [K07904]
- 109363155: ras-related protein RABA1b-like [K07904]
- 109363177: ras-related protein Rab2BV [K07904]
- 109329407: ras-related protein RABA5c-like [K07904]
- 109355150: ras-related protein Rab11D [K07904]
- 109340110: ras-related protein Rab2BV-like [K07904]
- 109345731: ras-related protein RABA3-like [K07904]
- 109336705: ras-related protein Rab11A-like [K07904]
- 109363263: ras-related protein RABA4c-like [K07904]
- 109329036: ras-related protein Rab2BV-like [K07904]
- 109348099: ras-related protein RABA1b-like [K07904]
- 109351572: ras-related protein Rab11C-like [K07904]
- 109352400: ras-related protein RABA5a-like [K07904]
- 109353593: ras-related protein RABA5a-like [K07904]
- 109345096: ras-related protein Rab2BV-like [K07904]
- 109352465: ras-related protein Rab11D-like [K07904]
- 109338530: ras-related protein RABA1f-like [K07904]
- 109349378: ras-related protein RABA1f-like [K07904]
- 109328685: ras-related protein RABA1f-like [K07904]
- 109352479: ras-related protein RABA1f-like [K07904]
- 109355167: ras-related protein RABA1f-like [K07904]
- 109363398: ras-related protein RABA1f-like [K07904]
- 109332973: ras-related protein RABA1f [K07904]
- 109351902: probable ADP-ribosylation factor GTPase-activating protein AGD5 [K12486]
- 109348173: probable ADP-ribosylation factor GTPase-activating protein AGD5 [K12486]
- 109328086: probable ADP-ribosylation factor GTPase-activating protein AGD11 [K12486]
- 109330365: ADP-ribosylation factor GTPase-activating protein AGD12-like [K12486]
- 109355115: probable ADP-ribosylation factor GTPase-activating protein AGD5 [K12486]
- 109347708: probable ADP-ribosylation factor GTPase-activating protein AGD15 [K12486]
- 109341098: probable ADP-ribosylation factor GTPase-activating protein AGD11 [K12486]
- 109341425: probable ADP-ribosylation factor GTPase-activating protein AGD15 [K12486]
- 109334675: probable ADP-ribosylation factor GTPase-activating protein AGD5 [K12486]
- 109345513: ADP-ribosylation factor GTPase-activating protein AGD12-like [K12486]
- 109353526: probable ADP-ribosylation factor GTPase-activating protein AGD11 [K12486]
- 109362664: ADP-ribosylation factor GTPase-activating protein AGD12-like [K12486]
- 109352681: probable ADP-ribosylation factor GTPase-activating protein AGD11 [K12486]
- 109337871: probable ADP-ribosylation factor GTPase-activating protein AGD15 [K12486]
- 109335564: ADP-ribosylation factor GTPase-activating protein AGD3-like [K12489]
- 109358277: ADP-ribosylation factor GTPase-activating protein AGD1-like [K12489]
- 109341083: ADP-ribosylation factor GTPase-activating protein AGD1-like [K12489]
- 109353191: ADP-ribosylation factor GTPase-activating protein AGD2-like [K12489]
- 109325676: ADP-ribosylation factor GTPase-activating protein AGD2-like [K12489]
- 109354251: ADP-ribosylation factor GTPase-activating protein AGD3 [K12489]
- 109346461: ADP-ribosylation factor GTPase-activating protein AGD3-like [K12489]
- 109327483: ADP-ribosylation factor GTPase-activating protein AGD1-like [K12489]
- 109361264: ADP-ribosylation factor GTPase-activating protein AGD7-like [K12492]
- 109346049: ADP-ribosylation factor GTPase-activating protein AGD7-like [K12492]
- 109336322: ADP-ribosylation factor GTPase-activating protein AGD7-like [K12492]
- 109334505: ADP-ribosylation factor GTPase-activating protein AGD7-like [K12492]
- 109349101: probable ADP-ribosylation factor GTPase-activating protein AGD8 [K12493]
- 109350254: probable ADP-ribosylation factor GTPase-activating protein AGD8 [K12493]
- 109333322: probable ADP-ribosylation factor GTPase-activating protein AGD8 [K12493]
- 109331372: probable ADP-ribosylation factor GTPase-activating protein AGD8 [K12493]
- 109331662: probable ADP-ribosylation factor GTPase-activating protein AGD8 [K12493]
- 109350508: brefeldin A-inhibited guanine nucleotide-exchange protein 2-like [K18442]
- 109360417: brefeldin A-inhibited guanine nucleotide-exchange protein 2-like [K18442]
- 109360425: brefeldin A-inhibited guanine nucleotide-exchange protein 1-like [K18442]
- 109362288: brefeldin A-inhibited guanine nucleotide-exchange protein 2-like [K18442]
- 109339887: brefeldin A-inhibited guanine nucleotide-exchange protein 2-like [K18442]
- 109358452: ARF guanine-nucleotide exchange factor GNL2 [K18443]
- 109330038: ARF guanine-nucleotide exchange factor GNOM-like [K18443]
- 109345106: ARF guanine-nucleotide exchange factor GNOM-like [K18443]
- 109339342: ARF guanine-nucleotide exchange factor GNOM-like [K18443]
- 109339997: ARF guanine-nucleotide exchange factor GNOM-like [K18443]
- 109356750: ARF guanine-nucleotide exchange factor GNOM-like [K18443]
- 109331434: ADP-ribosylation factor 2 [K07937]
- 109332828: ADP-ribosylation factor 2 [K07937]
- 109333158: ADP-ribosylation factor 2 [K07937]
- 109331807: ADP-ribosylation factor [K07937]
- 109354869: ADP-ribosylation factor-like [K07937]
- 109344943: ADP-ribosylation factor 2 [K07937]
- 109349191: ADP-ribosylation factor 2 [K07937]
- 109332198: ADP-ribosylation factor 1-like [K07937]
- 109329027: ADP-ribosylation factor 1-like [K07937]
- 109330027: ADP-ribosylation factor [K07937]
- 109331139: ADP-ribosylation factor 2 [K07937]
- 109353150: ADP-ribosylation factor-like [K07937]
- 109324995: ADP-ribosylation factor 1-like 2 [K07937]

This pathway is Endocytosis - Lupinus angustifolius (narrow-leaved blue lupine).
KEGG pathway lang04144
Class: Cellular Processes > Transport and catabolism
